Path2Models BMID000000142062: D-Glutamine and D-glutamate metabolism
Organism: Xanthomonas axonopodis Xac29-1
5 reactions and 7 genes.
The model assigns no subsystems; reactions are grouped by the KEGG pathway of their KEGG reaction, so a group may be only a fragment of its pathway. Arrows are two-way because the pipeline did not curate directions.

reaction | equation | compartment | EC | gene rule | PMID
UDP-N-acetylmuramoyl-L-alanine:D-glutamate ligase(ADP-forming) | H(+) + ADP + phosphate + UDP-N-acetylmuramoyl-L-alanyl-D-glutamate(4-) ⇌ UDP-N-acetylmuramoyl-L-alaninate(3-) + ATP + D-glutamate | intracellular | 6.3.2.9 | XAC29_14785 | -
UDP-N-acetylmuramate:L-alanine ligase (ADP-forming) | H(+) + UDP-N-acetylmuramoyl-L-alaninate(3-) + ADP + phosphate ⇌ ATP + L-alanine zwitterion + UDP-N-acetyl-alpha-D-muramate | intracellular | 6.3.2.8 | XAC29_03980 | -
L-Glutamine amidohydrolase | H2O + L-glutamine zwitterion ⇌ NH4(+) + L-glutamate | intracellular | 1.4.1.13, 1.4.7.1, 3.5.1.2, 3.5.1.38, 4.3.3.6, 6.3.5.4, 6.3.5.5 | XAC29_01055 or XAC29_12570 or XAC29_12580 | -
L-glutamate:NAD+ oxidoreductase (deaminating) | H2O + NAD(+) + L-glutamate ⇌ H(+) + NADH(2-) + NH4(+) + 2-oxoglutarate | intracellular | 1.4.1.2, 1.4.1.3, 1.4.1.4 | XAC29_00165 or XAC29_00170 | -
L-Glutamate:NADP+ oxidoreductase (deaminating) | H2O + NADP(+) + L-glutamate ⇌ H(+) + NH4(+) + 2-oxoglutarate + NADPH | intracellular | 1.4.1.13, 1.4.1.2, 1.4.1.3, 1.4.1.4 | XAC29_00165 or XAC29_00170 | -